AMP biosynthesis via de novo pathway in Teichococcus coralli

Class: Purine metabolism. Proteins placed by automatic annotation (unreviewed entries).

Sub-pathway: AMP from IMP
Step 1 of 2: adenylosuccinate synthase (EC 6.3.4.4). Genes: purA (E0493_07205, A0A845B7J2)
  IMP + L-aspartate + GTP = N(6)-(1,2-dicarboxyethyl)-AMP + GDP + phosphate + 2 H(+) [RHEA:15753]
Step 2 of 2: adenylosuccinate lyase (EC 4.3.2.2). Genes: E0493_03110 (A0A845B568)
  (2S)-2-[5-amino-1-(5-phospho-beta-D-ribosyl)imidazole-4-carboxamido]succinate = 5-amino-1-(5-phospho-beta-D-ribosyl)imidazole-4-carboxamide + fumarate [RHEA:23920]
  N(6)-(1,2-dicarboxyethyl)-AMP = fumarate + AMP [RHEA:16853]
